Organism: Caenimonas sedimenti. Proteins placed by automatic annotation (unreviewed entries).

Member: tRNA (guanine(46)-N(7))-methyltransferase (EC 2.1.1.33). Genes: trmB (FN976_20175, A0A562ZL70)
  guanosine(46) in tRNA + S-adenosyl-L-methionine = N(7)-methylguanosine(46) in tRNA + S-adenosyl-L-homocysteine [RHEA:42708]

Pathway: N(7)-methylguanine-tRNA biosynthesis (trna modification) in Caenimonas sedimenti.
